Organism: Capsella grandiflora
Source: CgrandifloraCyc enzyme list, placed on PMN pathways by enzyme name (computationally predicted pathway/genome database)

Steps:
1. ATP + 4-amino-2-methyl-5-pyrimidinemethanol => H+ + ADP + 4-amino-2-methyl-5-(phosphooxymethyl)pyrimidine (EC 2.7.1.49)
   enzyme: hydroxymethylpyrimidine kinase, encoded by Cagra.0114s0010
2. 4-amino-2-methyl-5-(phosphooxymethyl)pyrimidine + ATP => 4-amino-2-methyl-5-(diphosphooxymethyl)pyrimidine + ADP (EC 2.7.4.7)
   enzyme: phosphomethylpyrimidine kinase, encoded by Cagra.0114s0010

Genes (1): Cagra.0114s0010

This is the pathway hydroxymethylpyrimidine salvage

Identifier: PWY-6910
Synonyms: HMP salvage
Pathway class: Thiamine Diphosphate Salvage
Linked pathways: 4-amino-2-methyl-5-(diphosphooxymethyl)pyrimidine -> hydroxymethylpyrimidine salvage -> 4-amino-2-methyl-5-diphosphomethylpyrimidine biosynthesis
Evidence in the reference record: experimental

Summary (from the reference record of this pathway):
General Background Thiamin diphosphate, also known as vitamin B1, is known to play a fundamental role in energy metabolism. It is an essential cofactor for a variety of enzymes such as transketolase, pyruvate dehydrogenase, pyruvate decarboxylase, and α-ketoglutarate dehydrogenase [PMID 15326535]. Its discovery followed from the original early research on the anti-beriberi factor found in rice bran. Beriberi, a neurological disease, was particularly prevalent in Asia, where the refining of rice resulted in the removal of the thiamin-containing husk. Thiamin is synthesized de novo by microorganisms, plants and some lower eukaryotes (e.g. Plasmodium), but not by higher eukaryotes, which must obtain it through their diet. About This Pathway Since the de novo biosynthesis of thiamin diphosphate is a very complex process, many organisms possess various salvage pathways thart enable them to rescue thiamin fragments obtained from the environment. This pathway describes the salvage of hydroxymethylpyrimidine (HMP), a degradation product of thiamin that can be generated by thiaminase enzymes. The salvaged HMP is phosphorylated to form 4-amino-2-methyl-5-diphosphomethylpyrimidine, which is incorporated into the de novo thiamin biosynthetic pathway [PMID 18054064]. In most cases the salvage reaction is catalyzed by the biosynthetic enzyme that catalyzes the following reaction, which is part of the de novo pathway.
